Target: Rps6kb2
Organism: Rattus norvegicus (translated from human by orthology)
Evidence: text mining, prediction, high-throughput screens or automatic expansion of pathway diagrams; not curated as such by hand
Identifier: D4AE24

Text-mined or predicted regulation:
- A6HC66 regulates transcription of Rps6kb2 [HTRIdb, PAZAR, DoRothEA confidence D; PMID 19828020]
- Transcription factors without a cited paper, each regulates transcription of Rps6kb2: Atf3, Six5, Yy1 [ENCODE-proximal]; E2f4 [ARACNe-GTEx, PAZAR, DoRothEA confidence D]; Egr1, Ets1, Tfap2c [PAZAR, DoRothEA confidence D]